Predicted complex DKK4-PHOSPHO1-RNPEPL1
Organism: Homo sapiens
Complex Portal accession: CPX-23566

Components:
1. PHOSPHO1 (Phosphoethanolamine/phosphocholine phosphatase, UniProt Q8TCT1)
2. RNPEPL1 (Aminopeptidase RNPEPL1, UniProt Q9HAU8)
3. DKK4 (Dickkopf-related protein 4, UniProt Q9UBT3)

hu.MAP: huMAP3_07297.1
Evidence: machine learning method evidence used in automatic assertion (ECO:0008004)